One subsystem of EMBL GEMs Hahella ganghwensis DSM 17046, a genome-scale metabolic model of Hahella ganghwensis DSM 17046: 19 reactions and 29 genes.
The model file names no subsystems; reactions are grouped by the subsystem or pathway that their identifiers have in BiGG, VMH, KEGG or MetaCyc, so a group may be only a fragment of its pathway.

- D-Erythrose 4-phosphate + H2O + Phosphoenolpyruvate => 2-Dehydro-3-deoxy-D-arabino-heptonate 7-phosphate + Phosphate in the cytosol. 3-deoxy-D-arabino-heptulosonate 7-phosphate synthetase (EC 2.5.1.54), encoded by WP_020408760.1 or WP_020408857.1 or WP_020410371.1.
- 2-Dehydro-3-deoxy-D-arabino-heptonate 7-phosphate => 3-Dehydroquinate + Phosphate in the cytosol. 3-dehydroquinate synthase (EC 4.2.3.4), encoded by WP_020410311.1.
- 3-Dehydroquinate => 3-Dehydroshikimate + H2O in the cytosol. 3-dehydroquinate dehydratase, irreversible (EC 4.2.1.10), encoded by WP_020405416.1 or WP_020410346.1.
- 3-Dehydroshikimate + H+ + NADPH <=> NADP+ + Shikimate in the cytosol. Shikimate dehydrogenase (EC 1.1.1.282), encoded by WP_020409181.1.
- ATP + Shikimate => ADP + H+ + Shikimate 5-phosphate in the cytosol. Shikimate kinase (EC 2.7.1.71), encoded by WP_020410312.1.
- Phosphoenolpyruvate + Shikimate 5-phosphate <=> 5-O-(1-Carboxyvinyl)-3-phosphoshikimate + Phosphate in the cytosol. 3-phosphoshikimate 1-carboxyvinyltransferase (EC 2.5.1.19), encoded by WP_020406767.1.
- 5-O-(1-Carboxyvinyl)-3-phosphoshikimate => Chorismate + Phosphate in the cytosol. Chorismate synthase (EC 4.2.3.5), encoded by WP_020408833.1.
- Chorismate + L-Glutamine => Anthranilate + L-Glutamate + H+ + Pyruvate in the cytosol. Anthranilate synthase (EC 4.1.3.27), encoded by WP_020409123.1 or (WP_020407763.1 and WP_020407764.1).
- Anthranilate + 5-Phospho-alpha-D-ribose 1-diphosphate => Diphosphate + N-(5-Phospho-D-ribosyl)anthranilate in the cytosol. Anthranilate phosphoribosyltransferase (EC 2.4.2.18), encoded by WP_020407762.1 or WP_020408887.1.
- N-(5-Phospho-D-ribosyl)anthranilate => 1-(2-Carboxyphenylamino)-1-deoxy-D-ribulose 5-phosphate in the cytosol. Phosphoribosylanthranilate isomerase (irreversible) (EC 5.3.1.24), encoded by WP_026180166.1.
- 1-(2-Carboxyphenylamino)-1-deoxy-D-ribulose 5-phosphate + H+ => C'-(3-Indolyl)-glycerol 3-phosphate + CO2 + H2O in the cytosol. Indole-3-glycerol-phosphate synthase (EC 4.1.1.48), encoded by WP_020407761.1.
- C'-(3-Indolyl)-glycerol 3-phosphate + L-Serine => Glyceraldehyde 3-phosphate + H2O + L-Tryptophan in the cytosol. Tryptophan synthase (indoleglycerol phosphate) (EC 4.2.1.20), encoded by WP_020405965.1 or (WP_020405964.1 and WP_020405965.1) or (WP_020408843.1 and WP_020408844.1).
- C'-(3-Indolyl)-glycerol 3-phosphate => Glyceraldehyde 3-phosphate + Indole in the cytosol. Tryptophan synthase (indoleglycerol phosphate) (EC 4.2.1.20), encoded by WP_020405964.1 or WP_020408844.1.
- Indole + L-Serine => H2O + L-Tryptophan in the cytosol. Tryptophan synthase (indole) (EC 4.2.1.20), encoded by WP_020405965.1 or WP_020408843.1.
- 2-Oxoglutarate + L-Phenylalanine <=> L-Glutamate + Phenylpyruvate in the cytosol. Phenylalanine transaminase (EC 2.6.1.9), encoded by WP_020406769.1 or WP_020409644.1 or WP_020409914.1 or WP_020410166.1 or WP_020410671.1 or WP_026179889.1.
- 2-Oxoglutarate + L-Tyrosine <=> 3-(4-Hydroxyphenyl)pyruvate + L-Glutamate in the cytosol. Tyrosine transaminase (EC 2.6.1.1, 2.6.1.5, 2.6.1.57), encoded by WP_020406769.1 or WP_020409644.1 or WP_020410166.1 or WP_026179889.1.
- Chorismate => Prephenate in the cytosol. Chorismate mutase (EC 5.4.99.5), encoded by WP_020406770.1 or WP_020408760.1.
- NAD+ + Prephenate => 3-(4-Hydroxyphenyl)pyruvate + CO2 + NADH in the cytosol. Prephenate dehydrogenase (EC 1.3.1.12), encoded by WP_020406767.1.
- H+ + Prephenate => CO2 + H2O + Phenylpyruvate in the cytosol. Prephenate dehydratase (EC 4.2.1.91), encoded by WP_020406770.1 or WP_026180376.1.

Subsystem: Tyrosine, Tryptophan, and Phenylalanine Metabolism